One subsystem of EMBL GEMs Thermaerobacter marianensis DSM 12885, a genome-scale metabolic model of Thermaerobacter marianensis DSM 12885: 103 reactions and 31 genes.
The model file names no subsystems; reactions are grouped by the subsystem or pathway that their identifiers have in BiGG, VMH, KEGG or MetaCyc, so a group may be only a fragment of its pathway.

1. 3-oxoacyl-[acyl-carrier-protein] reductase (n-C4:0), EC 1.1.1.100
   Acetoacetyl-ACP + H+ + Nicotinamide adenine dinucleotide phosphate - reduced <-> (3R)-3-Hydroxyacyl-[acyl-carrier protein] + Nicotinamide adenine dinucleotide phosphate  (cytosol)
   Genes: WP_013494858.1 or WP_013495367.1 or WP_013496212.1

2. 3-hydroxyacyl-[acyl-carrier-protein] dehydratase (n-C4:0), EC 4.2.1.58
   (3R)-3-Hydroxyacyl-[acyl-carrier protein] -> But-2-enoyl-[acyl-carrier protein] + H2O  (cytosol)

3. Enoyl-[acyl-carrier-protein] reductase (NADH) (n-C4:0), EC 2.3.1.-
   But-2-enoyl-[acyl-carrier protein] + H+ + Nicotinamide adenine dinucleotide - reduced -> Butyryl-ACP (n-C4:0ACP) + Nicotinamide adenine dinucleotide  (cytosol)
   Genes: WP_013496343.1 or WP_042501674.1

4. 3-oxoacyl-[acyl-carrier-protein] synthase (n-C6:0), EC 2.3.1.86
   Butyryl-ACP (n-C4:0ACP) + H+ + Malonyl-[acyl-carrier protein] -> 3-Oxohexanoyl-[acyl-carrier protein] + Acyl carrier protein + CO2  (cytosol)
   Genes: WP_013495365.1 or WP_013495369.1

5. 3-oxoacyl-[acyl-carrier-protein] reductase (n-C6:0), EC 2.3.1.86
   3-Oxohexanoyl-[acyl-carrier protein] + H+ + Nicotinamide adenine dinucleotide phosphate - reduced <-> (R)-3-Hydroxyhexanoyl-[acyl-carrier protein] + Nicotinamide adenine dinucleotide phosphate  (cytosol)
   Genes: WP_013494858.1 or WP_013495367.1 or WP_013496212.1

6. 3-hydroxyacyl-[acyl-carrier-protein] dehydratase (n-C6:0), EC 4.2.1.59
   (R)-3-Hydroxyhexanoyl-[acyl-carrier protein] -> H2O + Trans-Hex-2-enoyl-[acyl-carrier protein]  (cytosol)

7. Enoyl-[acyl-carrier-protein] reductase (NADH) (n-C6:0), EC 2.3.1.-
   H+ + Nicotinamide adenine dinucleotide - reduced + Trans-Hex-2-enoyl-[acyl-carrier protein] -> Hexanoyl-ACP (n-C6:0ACP) + Nicotinamide adenine dinucleotide  (cytosol)
   Genes: WP_013496343.1 or WP_042501674.1

8. 3-oxoacyl-[acyl-carrier-protein] synthase (n-C8:0), EC 2.3.1.86
   H+ + Hexanoyl-ACP (n-C6:0ACP) + Malonyl-[acyl-carrier protein] -> 3-Oxooctanoyl-[acyl-carrier protein] + Acyl carrier protein + CO2  (cytosol)
   Genes: WP_013495365.1 or WP_013495369.1

9. 3-oxoacyl-[acyl-carrier-protein] reductase (n-C8:0), EC 2.3.1.86
   3-Oxooctanoyl-[acyl-carrier protein] + H+ + Nicotinamide adenine dinucleotide phosphate - reduced <-> (R)-3-Hydroxyoctanoyl-[acyl-carrier protein] + Nicotinamide adenine dinucleotide phosphate  (cytosol)
   Genes: WP_013494858.1 or WP_013495367.1 or WP_013496212.1

10. 3-hydroxyacyl-[acyl-carrier-protein] dehydratase (n-C8:0), EC 4.2.1.59
   (R)-3-Hydroxyoctanoyl-[acyl-carrier protein] -> H2O + Trans-Oct-2-enoyl-[acyl-carrier protein]  (cytosol)

11. Enoyl-[acyl-carrier-protein] reductase (NADH) (n-C8:0), EC 2.3.1.-
   H+ + Nicotinamide adenine dinucleotide - reduced + Trans-Oct-2-enoyl-[acyl-carrier protein] -> Nicotinamide adenine dinucleotide + Octanoyl-ACP (n-C8:0ACP)  (cytosol)
   Genes: WP_013496343.1 or WP_042501674.1

12. 3-oxoacyl-[acyl-carrier-protein] synthase (n-C10:0), EC 2.3.1.86
   H+ + Malonyl-[acyl-carrier protein] + Octanoyl-ACP (n-C8:0ACP) -> 3-Oxodecanoyl-[acyl-carrier protein] + Acyl carrier protein + CO2  (cytosol)
   Genes: WP_013495365.1 or WP_013495369.1

13. 3-oxoacyl-[acyl-carrier-protein] reductase (n-C10:0), EC 2.3.1.86
   3-Oxodecanoyl-[acyl-carrier protein] + H+ + Nicotinamide adenine dinucleotide phosphate - reduced <-> (R)-3-Hydroxydecanoyl-[acyl-carrier protein] + Nicotinamide adenine dinucleotide phosphate  (cytosol)
   Genes: WP_013494858.1 or WP_013495367.1 or WP_013496212.1

14. 3-hydroxyacyl-[acyl-carrier-protein] dehydratase (n-C10:0), EC 4.2.1.59
   (R)-3-Hydroxydecanoyl-[acyl-carrier protein] -> H2O + Trans-Dec-2-enoyl-[acyl-carrier protein]  (cytosol)

15. Enoyl-[acyl-carrier-protein] reductase (NADH) (n-C10:0), EC 2.3.1.-
   H+ + Nicotinamide adenine dinucleotide - reduced + Trans-Dec-2-enoyl-[acyl-carrier protein] -> Decanoyl-ACP (n-C10:0ACP) + Nicotinamide adenine dinucleotide  (cytosol)
   Genes: WP_013496343.1 or WP_042501674.1

16. 3-oxoacyl-[acyl-carrier-protein] synthase (n-C12:0), EC 2.3.1.86
   Decanoyl-ACP (n-C10:0ACP) + H+ + Malonyl-[acyl-carrier protein] -> 3-Oxododecanoyl-[acyl-carrier protein] + Acyl carrier protein + CO2  (cytosol)
   Genes: WP_013495365.1 or WP_013495369.1

17. 3-oxoacyl-[acyl-carrier-protein] reductase (n-C12:0), EC 2.3.1.86
   3-Oxododecanoyl-[acyl-carrier protein] + H+ + Nicotinamide adenine dinucleotide phosphate - reduced <-> (R)-3-Hydroxydodecanoyl-[acyl-carrier protein] + Nicotinamide adenine dinucleotide phosphate  (cytosol)
   Genes: WP_013494858.1 or WP_013495367.1 or WP_013496212.1

18. 3-hydroxyacyl-[acyl-carrier-protein] dehydratase (n-C12:0), EC 4.2.1.59
   (R)-3-Hydroxydodecanoyl-[acyl-carrier protein] -> H2O + Trans-Dodec-2-enoyl-[acyl-carrier protein]  (cytosol)

19. Enoyl-[acyl-carrier-protein] reductase (NADH) (n-C12:0), EC 2.3.1.-
   H+ + Nicotinamide adenine dinucleotide - reduced + Trans-Dodec-2-enoyl-[acyl-carrier protein] -> Dodecanoyl-ACP (n-C12:0ACP) + Nicotinamide adenine dinucleotide  (cytosol)
   Genes: WP_013496343.1 or WP_042501674.1

20. 3-oxoacyl-[acyl-carrier-protein] synthase (n-C14:0), EC 2.3.1.86
   Dodecanoyl-ACP (n-C12:0ACP) + H+ + Malonyl-[acyl-carrier protein] -> 3-Oxotetradecanoyl-[acyl-carrier protein] + Acyl carrier protein + CO2  (cytosol)
   Genes: WP_013495365.1 or WP_013495369.1

21. 3-oxoacyl-[acyl-carrier-protein] reductase (n-C14:0), EC 2.3.1.86
   3-Oxotetradecanoyl-[acyl-carrier protein] + H+ + Nicotinamide adenine dinucleotide phosphate - reduced <-> (R)-3-Hydroxytetradecanoyl-[acyl-carrier protein] + Nicotinamide adenine dinucleotide phosphate  (cytosol)
   Genes: WP_013494858.1 or WP_013495367.1 or WP_013496212.1

22. 3-hydroxyacyl-[acyl-carrier-protein] dehydratase (n-C14:0), EC 4.2.1.59
   (R)-3-Hydroxytetradecanoyl-[acyl-carrier protein] -> H2O + Trans-Tetradec-2-enoyl-[acyl-carrier protein]  (cytosol)

23. Enoyl-[acyl-carrier-protein] reductase (NADH) (n-C14:0), EC 2.3.1.-
   H+ + Nicotinamide adenine dinucleotide - reduced + Trans-Tetradec-2-enoyl-[acyl-carrier protein] -> Myristoyl-ACP (n-C14:0ACP) + Nicotinamide adenine dinucleotide  (cytosol)
   Genes: WP_013496343.1 or WP_042501674.1

24. 3-oxoacyl-[acyl-carrier-protein] synthase (n-C16:0), EC 2.3.1.86
   H+ + Malonyl-[acyl-carrier protein] + Myristoyl-ACP (n-C14:0ACP) -> 3-Oxohexadecanoyl-[acyl-carrier protein] + Acyl carrier protein + CO2  (cytosol)
   Genes: WP_013495365.1 or WP_013495369.1

25. 3-oxoacyl-[acyl-carrier-protein] reductase (n-C16:0), EC 2.3.1.86
   3-Oxohexadecanoyl-[acyl-carrier protein] + H+ + Nicotinamide adenine dinucleotide phosphate - reduced <-> R-3-hydroxypalmitoyl-[acyl-carrier protein] + Nicotinamide adenine dinucleotide phosphate  (cytosol)
   Genes: WP_013494858.1 or WP_013495367.1 or WP_013496212.1

26. 3-hydroxyacyl-[acyl-carrier-protein] dehydratase (n-C16:0), EC 4.2.1.59
   R-3-hydroxypalmitoyl-[acyl-carrier protein] -> H2O + Trans-Hexadec-2-enoyl-[acyl-carrier protein]  (cytosol)

27. Enoyl-[acyl-carrier-protein] reductase (NADH) (n-C16:0), EC 1.3.1.9
   H+ + Nicotinamide adenine dinucleotide - reduced + Trans-Hexadec-2-enoyl-[acyl-carrier protein] -> Nicotinamide adenine dinucleotide + Palmitoyl-ACP (n-C16:0ACP)  (cytosol)
   Genes: WP_013496343.1 or WP_042501674.1

28. 3-oxoacyl-[acyl-carrier-protein] synthase (n-C18:0), EC 2.3.1.41
   H+ + Malonyl-[acyl-carrier protein] + Palmitoyl-ACP (n-C16:0ACP) -> 3-Oxooctadecanoyl-[acyl-carrier protein] + Acyl carrier protein + CO2  (cytosol)
   Genes: WP_013495365.1 or WP_013495369.1

29. 3-oxoacyl-[acyl-carrier-protein] reductase (n-C18:0), EC 1.1.1.100
   3-Oxooctadecanoyl-[acyl-carrier protein] + H+ + Nicotinamide adenine dinucleotide phosphate - reduced <-> (R)-3-Hydroxyoctadecanoyl-[acyl-carrier protein] + Nicotinamide adenine dinucleotide phosphate  (cytosol)
   Genes: WP_013494858.1 or WP_013495367.1 or WP_013496212.1

30. 3-hydroxyacyl-[acyl-carrier-protein] dehydratase (n-C18:0), EC 4.2.1.61
   (R)-3-Hydroxyoctadecanoyl-[acyl-carrier protein] -> H2O + Trans-octadec-2-enoyl-[acyl-carrier protein]  (cytosol)

31. Enoyl-[acyl-carrier-protein] reductase (NADH) (n-C18:0), EC 1.3.1.9
   H+ + Nicotinamide adenine dinucleotide - reduced + Trans-octadec-2-enoyl-[acyl-carrier protein] -> Nicotinamide adenine dinucleotide + Octadecanoyl-ACP (n-C18:0ACP)  (cytosol)
   Genes: WP_013496343.1 or WP_042501674.1

32. Enoyl-[acyl-carrier-protein] reductase (NADPH) (n-C18:0), EC 1.3.1.10
   H+ + Nicotinamide adenine dinucleotide phosphate - reduced + Trans-octadec-2-enoyl-[acyl-carrier protein] -> Nicotinamide adenine dinucleotide phosphate + Octadecanoyl-ACP (n-C18:0ACP)  (cytosol)
   Genes: WP_042501674.1

33. Enoyl-[acyl-carrier-protein] reductase (NADPH) (n-C16:0), EC 1.3.1.10
   H+ + Nicotinamide adenine dinucleotide phosphate - reduced + Trans-Hexadec-2-enoyl-[acyl-carrier protein] -> Nicotinamide adenine dinucleotide phosphate + Palmitoyl-ACP (n-C16:0ACP)  (cytosol)
   Genes: WP_042501674.1

34. Enoyl-[acyl-carrier-protein] reductase (NADPH) (n-C14:0), EC 2.3.1.86
   H+ + Nicotinamide adenine dinucleotide phosphate - reduced + Trans-Tetradec-2-enoyl-[acyl-carrier protein] -> Myristoyl-ACP (n-C14:0ACP) + Nicotinamide adenine dinucleotide phosphate  (cytosol)
   Genes: WP_042501674.1

35. Enoyl-[acyl-carrier-protein] reductase (NADPH) (n-C12:0), EC 2.3.1.86
   H+ + Nicotinamide adenine dinucleotide phosphate - reduced + Trans-Dodec-2-enoyl-[acyl-carrier protein] -> Dodecanoyl-ACP (n-C12:0ACP) + Nicotinamide adenine dinucleotide phosphate  (cytosol)
   Genes: WP_042501674.1

36. Enoyl-[acyl-carrier-protein] reductase (NADPH) (n-C10:0), EC 2.3.1.86
   H+ + Nicotinamide adenine dinucleotide phosphate - reduced + Trans-Dec-2-enoyl-[acyl-carrier protein] -> Decanoyl-ACP (n-C10:0ACP) + Nicotinamide adenine dinucleotide phosphate  (cytosol)
   Genes: WP_042501674.1

37. Trans-2-decenoyl-ACP isomerase
   Trans-Dec-2-enoyl-[acyl-carrier protein] <-> Cis-dec-3-enoyl-[acyl-carrier protein] (n-C10:1)  (cytosol)

38. 3-oxoacyl-[acyl-carrier-protein] synthase (n-C12:1), EC 2.3.1.41
   Cis-dec-3-enoyl-[acyl-carrier protein] (n-C10:1) + H+ + Malonyl-[acyl-carrier protein] -> 3-oxo-cis-dodec-5-enoyl-[acyl-carrier protein] + Acyl carrier protein + CO2  (cytosol)
   Genes: WP_013495365.1 or WP_013495369.1

39. 3-oxoacyl-[acyl-carrier-protein] reductase (n-C12:1), EC 1.1.1.100
   3-oxo-cis-dodec-5-enoyl-[acyl-carrier protein] + H+ + Nicotinamide adenine dinucleotide phosphate - reduced -> (R)-3-hydroxy-cis-dodec-5-enoyl-[acyl-carrier protein] + Nicotinamide adenine dinucleotide phosphate  (cytosol)
   Genes: WP_013494858.1 or WP_013495367.1 or WP_013496212.1

40. 3-hydroxyacyl-[acyl-carrier-protein] dehydratase (n-C12:1), EC 4.2.1.61
   (R)-3-hydroxy-cis-dodec-5-enoyl-[acyl-carrier protein] -> H2O + Trans-3-cis-5-dodecenoyl-[acyl-carrier protein]  (cytosol)

41. Enoyl-[acyl-carrier-protein] reductase (NADH) (n-C12:1), EC 1.3.1.9
   H+ + Nicotinamide adenine dinucleotide - reduced + Trans-3-cis-5-dodecenoyl-[acyl-carrier protein] -> Cis-dodec-5-enoyl-[acyl-carrier protein] (n-C12:1) + Nicotinamide adenine dinucleotide  (cytosol)
   Genes: WP_013496343.1 or WP_042501674.1

42. 3-oxoacyl-[acyl-carrier-protein] synthase (n-C14:1), EC 2.3.1.41
   Cis-dodec-5-enoyl-[acyl-carrier protein] (n-C12:1) + H+ + Malonyl-[acyl-carrier protein] -> 3-oxo-cis-myristol-7-eoyl-[acyl-carrier protein] + Acyl carrier protein + CO2  (cytosol)
   Genes: WP_013495365.1 or WP_013495369.1

43. 3-oxoacyl-[acyl-carrier-protein] reductase (n-C14:1), EC 1.1.1.100
   3-oxo-cis-myristol-7-eoyl-[acyl-carrier protein] + H+ + Nicotinamide adenine dinucleotide phosphate - reduced -> (R)-3-hydroxy-cis-myristol-7-eoyl-[acyl-carrier protein] + Nicotinamide adenine dinucleotide phosphate  (cytosol)
   Genes: WP_013494858.1 or WP_013495367.1 or WP_013496212.1

44. 3-hydroxyacyl-[acyl-carrier-protein] dehydratase (n-C14:1), EC 4.2.1.61
   (R)-3-hydroxy-cis-myristol-7-eoyl-[acyl-carrier protein] -> H2O + Trans-3-cis-7-myristoleoyl-[acyl-carrier protein]  (cytosol)

45. Enoyl-[acyl-carrier-protein] reductase (NADH) (n-C14:1), EC 1.3.1.9
   H+ + Nicotinamide adenine dinucleotide - reduced + Trans-3-cis-7-myristoleoyl-[acyl-carrier protein] -> Nicotinamide adenine dinucleotide + Cis-tetradec-7-enoyl-[acyl-carrier protein] (n-C14:1)  (cytosol)
   Genes: WP_013496343.1 or WP_042501674.1

46. 3-oxoacyl-[acyl-carrier-protein] synthase (n-C16:1), EC 2.3.1.41
   H+ + Malonyl-[acyl-carrier protein] + Cis-tetradec-7-enoyl-[acyl-carrier protein] (n-C14:1) -> 3-oxo-cis-palm-9-eoyl-[acyl-carrier protein] + Acyl carrier protein + CO2  (cytosol)
   Genes: WP_013495365.1 or WP_013495369.1

47. 3-oxoacyl-[acyl-carrier-protein] reductase (n-C16:1), EC 1.1.1.100
   3-oxo-cis-palm-9-eoyl-[acyl-carrier protein] + H+ + Nicotinamide adenine dinucleotide phosphate - reduced -> (R)-3-hydroxy-cis-palm-9-eoyl-[acyl-carrier protein] + Nicotinamide adenine dinucleotide phosphate  (cytosol)
   Genes: WP_013494858.1 or WP_013495367.1 or WP_013496212.1

48. 3-hydroxyacyl-[acyl-carrier-protein] dehydratase (n-C16:1), EC 4.2.1.61
   (R)-3-hydroxy-cis-palm-9-eoyl-[acyl-carrier protein] -> H2O + Trans-3-cis-9-palmitoleoyl-[acyl-carrier protein]  (cytosol)

49. Enoyl-[acyl-carrier-protein] reductase (NADH) (n-C16:1), EC 1.3.1.9
   H+ + Nicotinamide adenine dinucleotide - reduced + Trans-3-cis-9-palmitoleoyl-[acyl-carrier protein] -> Cis-hexadec-9-enoyl-[acyl-carrier protein] (n-C16:1) + Nicotinamide adenine dinucleotide  (cytosol)
   Genes: WP_013496343.1 or WP_042501674.1

50. 3-oxoacyl-[acyl-carrier-protein] synthase (n-C18:1), EC 2.3.1.179
   H+ + Cis-hexadec-9-enoyl-[acyl-carrier protein] (n-C16:1) + Malonyl-[acyl-carrier protein] -> 3-oxo-cis-vacc-11-enoyl-[acyl-carrier protein] + Acyl carrier protein + CO2  (cytosol)
   Genes: WP_013495365.1 or WP_013495369.1

51. 3-oxoacyl-[acyl-carrier-protein] reductase (n-C18:1), EC 1.1.1.100
   3-oxo-cis-vacc-11-enoyl-[acyl-carrier protein] + H+ + Nicotinamide adenine dinucleotide phosphate - reduced -> (R)-3-hydroxy-cis-vacc-11-enoyl-[acyl-carrier protein] + Nicotinamide adenine dinucleotide phosphate  (cytosol)
   Genes: WP_013494858.1 or WP_013495367.1 or WP_013496212.1

52. 3-hydroxyacyl-[acyl-carrier-protein] dehydratase (n-C18:1), EC 4.2.1.61
   (R)-3-hydroxy-cis-vacc-11-enoyl-[acyl-carrier protein] -> H2O + Trans-3-cis-11-vacceoyl-[acyl-carrier protein]  (cytosol)

53. Enoyl-[acyl-carrier-protein] reductase (NADH) (n-C18:1), EC 1.3.1.9
   H+ + Nicotinamide adenine dinucleotide - reduced + Trans-3-cis-11-vacceoyl-[acyl-carrier protein] -> Nicotinamide adenine dinucleotide + Cis-octadec-11-enoyl-[acyl-carrier protein] (n-C18:1)  (cytosol)
   Genes: WP_013496343.1 or WP_042501674.1

54. Enoyl-[acyl-carrier-protein] reductase (NADPH) (n-C18:1), EC 1.3.1.10
   H+ + Nicotinamide adenine dinucleotide phosphate - reduced + Trans-3-cis-11-vacceoyl-[acyl-carrier protein] -> Nicotinamide adenine dinucleotide phosphate + Cis-octadec-11-enoyl-[acyl-carrier protein] (n-C18:1)  (cytosol)
   Genes: WP_042501674.1

55. Enoyl-[acyl-carrier-protein] reductase (NADPH) (n-C16:1), EC 1.3.1.10
   H+ + Nicotinamide adenine dinucleotide phosphate - reduced + Trans-3-cis-9-palmitoleoyl-[acyl-carrier protein] -> Cis-hexadec-9-enoyl-[acyl-carrier protein] (n-C16:1) + Nicotinamide adenine dinucleotide phosphate  (cytosol)
   Genes: WP_042501674.1

56. Enoyl-[acyl-carrier-protein] reductase (NADPH) (n-C14:1), EC 1.3.1.10
   H+ + Nicotinamide adenine dinucleotide phosphate - reduced + Trans-3-cis-7-myristoleoyl-[acyl-carrier protein] -> Nicotinamide adenine dinucleotide phosphate + Cis-tetradec-7-enoyl-[acyl-carrier protein] (n-C14:1)  (cytosol)
   Genes: WP_042501674.1

57. Enoyl-[acyl-carrier-protein] reductase (NADPH) (n-C12:1), EC 1.3.1.10
   H+ + Nicotinamide adenine dinucleotide phosphate - reduced + Trans-3-cis-5-dodecenoyl-[acyl-carrier protein] -> Cis-dodec-5-enoyl-[acyl-carrier protein] (n-C12:1) + Nicotinamide adenine dinucleotide phosphate  (cytosol)
   Genes: WP_042501674.1

58. Enoyl-[acyl-carrier-protein] reductase (NADPH) (n-C8:0), EC 2.3.1.86
   H+ + Nicotinamide adenine dinucleotide phosphate - reduced + Trans-Oct-2-enoyl-[acyl-carrier protein] -> Nicotinamide adenine dinucleotide phosphate + Octanoyl-ACP (n-C8:0ACP)  (cytosol)
   Genes: WP_042501674.1

59. Enoyl-[acyl-carrier-protein] reductase (NADPH) (n-C6:0), EC 2.3.1.86
   H+ + Nicotinamide adenine dinucleotide phosphate - reduced + Trans-Hex-2-enoyl-[acyl-carrier protein] -> Hexanoyl-ACP (n-C6:0ACP) + Nicotinamide adenine dinucleotide phosphate  (cytosol)
   Genes: WP_042501674.1

60. Enoyl-[acyl-carrier-protein] reductase (NADPH) (n-C4:0), EC 2.3.1.86
   But-2-enoyl-[acyl-carrier protein] + H+ + Nicotinamide adenine dinucleotide phosphate - reduced -> Butyryl-ACP (n-C4:0ACP) + Nicotinamide adenine dinucleotide phosphate  (cytosol)
   Genes: WP_042501674.1

61. D-alanine-D-alanine ligase (reversible), EC 6.3.2.4
   2 D-Alanine + ATP <-> ADP + D-Alanyl-D-alanine + H+ + Phosphate  (cytosol)
   Genes: WP_013496561.1

62. UDP-N-acetylmuramoyl-L-alanyl-D-glutamyl-meso-2,6-diaminopimeloyl-D-alanyl-D-alanine synthetase, EC 6.3.2.10
   D-Alanyl-D-alanine + ATP + UDP-N-acetylmuramoyl-L-alanyl-D-gamma-glutamyl-meso-2,6-diaminopimelate -> ADP + H+ + Phosphate + UDP-N-acetylmuramoyl-L-alanyl-D-glutamyl-meso-2,6-diaminopimeloyl-D-alanyl-D-alanine  (cytosol)
   Genes: WP_013495285.1

63. Phospho-N-acetylmuramoyl-pentapeptide-transferase (meso-2,6-diaminopimelate), EC 2.7.8.13
   Undecaprenyl phosphate + UDP-N-acetylmuramoyl-L-alanyl-D-glutamyl-meso-2,6-diaminopimeloyl-D-alanyl-D-alanine -> Undecaprenyl-diphospho-N-acetylmuramoyl-L-alanyl-D-glutamyl-meso-2,6-diaminopimeloyl-D-alanyl-D-alanine + UMP  (cytosol)
   Genes: WP_013495286.1

64. UDP-N-acetylglucosamine-N-acetylmuramyl-(pentapeptide)pyrophosphoryl-undecaprenol N-acetylglucosamine transferase, EC 2.4.1.227
   UDP-N-acetyl-D-glucosamine + Undecaprenyl-diphospho-N-acetylmuramoyl-L-alanyl-D-glutamyl-meso-2,6-diaminopimeloyl-D-alanyl-D-alanine -> H+ + Undecaprenyl-diphospho-N-acetylmuramoyl-(N-acetylglucosamine)-L-ala-D-glu-meso-2,6-diaminopimeloyl-D-ala-D-ala + UDP  (cytosol)
   Genes: WP_013495288.1 or WP_083816748.1

65. Fatty-acid-CoA ligase (decanoate transport via vectoral Co-A coupling)
   ATP [cytosol] + Coenzyme A [cytosol] + Decanoate (n-C10:0) [periplasm] + H+ [periplasm] -> AMP [cytosol] + Decanoyl-CoA (n-C10:0CoA) [cytosol] + H+ [cytosol] + Diphosphate [cytosol]
   Genes: WP_013496209.1 or WP_042500919.1

66. Fatty-acid-CoA ligase (dodecanoate transport via vectoral Co-A coupling)
   ATP [cytosol] + Coenzyme A [cytosol] + Dodecanoate (n-C12:0) [periplasm] + H+ [periplasm] -> AMP [cytosol] + Dodecanoyl-CoA (n-C12:0CoA) [cytosol] + H+ [cytosol] + Diphosphate [cytosol]
   Genes: WP_013496209.1 or WP_042500919.1

67. Fatty-acid-CoA ligase (tetradecanoate transport via vectoral Co-A coupling)
   ATP [cytosol] + Coenzyme A [cytosol] + H+ [periplasm] + Tetradecanoate (n-C14:0) [periplasm] -> AMP [cytosol] + H+ [cytosol] + Diphosphate [cytosol] + Tetradecanoyl-CoA (n-C14:0CoA) [cytosol]
   Genes: WP_013496209.1 or WP_042500919.1

68. Fatty-acid-CoA thioesterase (tetradecanoate), EC 3.1.2.2
   H2O + Tetradecanoyl-CoA (n-C14:0CoA) -> Coenzyme A + H+ + Tetradecanoate (n-C14:0)  (cytosol)
   Genes: WP_083816687.1

69. Fatty-acid-CoA ligase (tetradecenoate transport via vectoral Co-A coupling)
   ATP [cytosol] + Coenzyme A [cytosol] + H+ [periplasm] + Tetradecenoate (n-C14:1) [periplasm] -> AMP [cytosol] + H+ [cytosol] + Diphosphate [cytosol] + Tetradecenoyl-CoA (n-C14:1CoA) [cytosol]
   Genes: WP_013496209.1 or WP_042500919.1

70. Fatty-acid-CoA ligase (hexadecanoate transport via vectoral Co-A coupling)
   ATP [cytosol] + Coenzyme A [cytosol] + H+ [periplasm] + Hexadecanoate (n-C16:0) [periplasm] -> AMP [cytosol] + H+ [cytosol] + Palmitoyl-CoA (n-C16:0CoA) [cytosol] + Diphosphate [cytosol]
   Genes: WP_013496209.1 or WP_042500919.1

71. Fatty-acid-CoA thioesterase (hexadecanoate), EC 3.1.2.22
   H2O + Palmitoyl-CoA (n-C16:0CoA) -> Coenzyme A + H+ + Hexadecanoate (n-C16:0)  (cytosol)
   Genes: WP_083816687.1

72. Fatty-acid-CoA ligase (hexadecenoate transport via vectoral Co-A coupling)
   ATP [cytosol] + Coenzyme A [cytosol] + H+ [periplasm] + Hexadecenoate (n-C16:1) [periplasm] -> AMP [cytosol] + H+ [cytosol] + Hexadecenoyl-CoA (n-C16:1CoA) [cytosol] + Diphosphate [cytosol]
   Genes: WP_013496209.1 or WP_042500919.1

73. Fatty-acid-CoA thioesterase (hexadecenoate)
   H2O + Hexadecenoyl-CoA (n-C16:1CoA) -> Coenzyme A + H+ + Hexadecenoate (n-C16:1)  (cytosol)
   Genes: WP_083816687.1

74. Fatty-acid-CoA ligase (octadecanoate transport via vectoral Co-A coupling)
   ATP [cytosol] + Coenzyme A [cytosol] + H+ [periplasm] + Octadecanoate (n-C18:0) [periplasm] -> AMP [cytosol] + H+ [cytosol] + Diphosphate [cytosol] + Stearoyl-CoA (n-C18:0CoA) [cytosol]
   Genes: WP_013496209.1 or WP_042500919.1

75. Fatty-acid-CoA ligase (octadecenoate transport via vectoral Co-A coupling)
   ATP [cytosol] + Coenzyme A [cytosol] + H+ [periplasm] + Octadecenoate (n-C18:1) [periplasm] -> AMP [cytosol] + H+ [cytosol] + Octadecenoyl-CoA (n-C18:1CoA) [cytosol] + Diphosphate [cytosol]
   Genes: WP_013496209.1 or WP_042500919.1

76. Fatty-acid-CoA ligase (hexanoate transport via vectoral Co-A coupling)
   ATP [cytosol] + Coenzyme A [cytosol] + H+ [periplasm] + Hexanoate (n-C6:0) [periplasm] -> AMP [cytosol] + H+ [cytosol] + Hexanoyl-CoA (n-C6:0CoA) [cytosol] + Diphosphate [cytosol]
   Genes: WP_013496209.1 or WP_042500919.1

77. Fatty-acid-CoA ligase (octanoate transport via vectoral Co-A coupling)
   ATP [cytosol] + Coenzyme A [cytosol] + H+ [periplasm] + Octanoate (n-C8:0) [periplasm] -> AMP [cytosol] + H+ [cytosol] + Octanoyl-CoA (n-C8:0CoA) [cytosol] + Diphosphate [cytosol]
   Genes: WP_013496209.1 or WP_042500919.1

78. Glucosamine-1-phosphate N-acetyltransferase, EC 2.3.1.157
   Acetyl-CoA + D-Glucosamine 1-phosphate -> N-Acetyl-D-glucosamine 1-phosphate + Coenzyme A + H+  (cytosol)
   Genes: WP_013494526.1

79. UDP-N-acetylglucosamine diphosphorylase, EC 2.7.7.23
   N-Acetyl-D-glucosamine 1-phosphate + H+ + UTP -> Diphosphate + UDP-N-acetyl-D-glucosamine  (cytosol)
   Genes: WP_013494526.1

80. UDP-N-acetylglucosamine 1-carboxyvinyltransferase, EC 2.5.1.7
   Phosphoenolpyruvate + UDP-N-acetyl-D-glucosamine -> Phosphate + UDP-N-acetyl-3-O-(1-carboxyvinyl)-D-glucosamine  (cytosol)
   Genes: WP_013494601.1

81. UDP-N-acetylenolpyruvoylglucosamine reductase, EC 1.3.1.98
   H+ + Nicotinamide adenine dinucleotide phosphate - reduced + UDP-N-acetyl-3-O-(1-carboxyvinyl)-D-glucosamine -> Nicotinamide adenine dinucleotide phosphate + UDP-N-acetylmuramate  (cytosol)
   Genes: WP_013495289.1

82. UDP-N-acetylmuramoyl-L-alanine synthetase, EC 6.3.2.8
   L-Alanine + ATP + UDP-N-acetylmuramate -> ADP + H+ + Phosphate + UDP-N-acetylmuramoyl-L-alanine  (cytosol)
   Genes: WP_013494701.1

83. UDP-N-acetylmuramoyl-L-alanyl-D-glutamate synthetase, EC 6.3.2.9
   ATP + D-Glutamate + UDP-N-acetylmuramoyl-L-alanine -> ADP + H+ + Phosphate + UDP-N-acetylmuramoyl-L-alanyl-D-glutamate  (cytosol)
   Genes: WP_013494782.1

84. UDP-N-acetylmuramoyl-L-alanyl-D-glutamyl-meso-2,6-diaminopimelate synthetase, EC 6.3.2.13
   Meso-2,6-Diaminoheptanedioate + ATP + UDP-N-acetylmuramoyl-L-alanyl-D-glutamate -> ADP + H+ + Phosphate + UDP-N-acetylmuramoyl-L-alanyl-D-gamma-glutamyl-meso-2,6-diaminopimelate  (cytosol)
   Genes: WP_013495284.1 or WP_013496358.1

85. UTP-glucose-1-phosphate uridylyltransferase (irreversible), EC 2.7.7.9
   D-Glucose 1-phosphate + H+ + UTP -> Diphosphate + UDPglucose  (cytosol)
   Genes: WP_013495097.1

86. UDPglucose 6-dehydrogenase, EC 1.1.1.22
   H2O + 2 Nicotinamide adenine dinucleotide + UDPglucose -> 3 H+ + 2 Nicotinamide adenine dinucleotide - reduced + UDP-D-glucuronate  (cytosol)
   Genes: WP_013495137.1

87. Glutamine-fructose-6-phosphate transaminase, EC 2.6.1.16
   D-Fructose 6-phosphate + L-Glutamine -> D-Glucosamine 6-phosphate + L-Glutamate  (cytosol)
   Genes: WP_013494669.1

88. Phosphoglucosamine mutase, EC 5.4.2.10
   D-Glucosamine 1-phosphate <-> D-Glucosamine 6-phosphate  (cytosol)

89. Murein D,D-carboxypeptidase (murein5p3p) (periplasm), EC 3.4.16.4
   H2O + Two linked disacharide pentapeptide and tripeptide murein units (uncrosslinked, middle of chain) -> D-Alanine + Two linked disacharide tetrapeptide and tripeptide murein units (uncrosslinked, middle of chain)  (extracellular space)
   Genes: WP_013495561.1

90. Myo-inositol 1-phosphatase, EC 3.1.3.25
   H2O + 1D-myo-Inositol 1-phosphate -> Myo-Inositol + Phosphate  (cytosol)
   Genes: WP_013495199.1

91. Murein polymerizing transglycosylase
   2 Undecaprenyl-diphospho-N-acetylmuramoyl-(N-acetylglucosamine)-L-ala-D-glu-meso-2,6-diaminopimeloyl-D-ala-D-ala -> 2 H+ + Two linked disacharide pentapeptide murein units (uncrosslinked, middle of chain) + 2 Undecaprenyl diphosphate  (extracellular space)
   Genes: WP_013495260.1

92. Murein crosslinking transpeptidase 1A:(A2pm->D-ala) (periplasm)
   Two linked disacharide pentapeptide murein units (uncrosslinked, middle of chain) -> D-Alanine + Two disacharide linked murein units, pentapeptide crosslinked tetrapeptide (A2pm->D-ala) (middle of chain)  (extracellular space)
   Genes: WP_013495260.1

93. Murein D,D-carboxypeptidase (murein5px4p) (periplasm), EC 3.4.16.4
   H2O + Two disacharide linked murein units, pentapeptide crosslinked tetrapeptide (A2pm->D-ala) (middle of chain) -> D-Alanine + Two disacharide linked murein units, tetrapeptide corsslinked tetrapeptide (A2pm->D-ala) (middle of chain)  (extracellular space)
   Genes: WP_013495561.1

94. Murein crosslinking transpeptidase 1B:(A2pm->A2pm) (periplasm)
   Two linked disacharide pentapeptide murein units (uncrosslinked, middle of chain) -> D-Alanyl-D-alanine + Two disacharide linked murein units, pentapeptide corsslinked tripeptide (A2pm->A2pm) (middle of chain)  (extracellular space)
   Genes: WP_013495260.1

95. Murein D,D-carboxypeptidase (murein5p5p) (periplasm), EC 3.4.16.4
   H2O + Two linked disacharide pentapeptide murein units (uncrosslinked, middle of chain) -> D-Alanine + Two linked disacharide pentapeptide and tetrapeptide murein units (uncrosslinked, middle of chain)  (extracellular space)
   Genes: WP_013495561.1

96. Murein D,D-carboxypeptidase (murein5p4p) (periplasm), EC 3.4.16.4
   H2O + Two linked disacharide pentapeptide and tetrapeptide murein units (uncrosslinked, middle of chain) -> D-Alanine + Two linked disacharide tetrapeptide murein units (uncrosslinked, middle of chain)  (extracellular space)
   Genes: WP_013495561.1

97. Murein polymerizing transglycosylase 2 (three linked units)
   Two linked disacharide pentapeptide murein units (uncrosslinked, middle of chain) + Undecaprenyl-diphospho-N-acetylmuramoyl-(N-acetylglucosamine)-L-ala-D-glu-meso-2,6-diaminopimeloyl-D-ala-D-ala -> H+ + Three linked disacharide pentapeptide murein units (uncrosslinked, middle of chain) + Undecaprenyl diphosphate  (extracellular space)
   Genes: WP_013495260.1

98. Murein crosslinking transpeptidase 1A:(A2pm->D-ala) (periplasm)
   Three linked disacharide pentapeptide murein units (uncrosslinked, middle of chain) -> 2 D-Alanine + Three disacharide linked murein units (pentapeptide crosslinked tetrapeptide (A2pm->D-ala) tetrapeptide corsslinked tetrapeptide (A2pm->D-ala)) (middle of chain)  (extracellular space)
   Genes: WP_013495260.1

99. Murein D,D-carboxypeptidase (murein5px4px4p) (periplasm), EC 3.4.16.4
   H2O + Three disacharide linked murein units (pentapeptide crosslinked tetrapeptide (A2pm->D-ala) tetrapeptide corsslinked tetrapeptide (A2pm->D-ala)) (middle of chain) -> D-Alanine + Three disacharide linked murein units (tetrapeptide crosslinked tetrapeptide (A2pm->D-ala) & tetrapeptide corsslinked tetrapeptide (A2pm->D-ala)) (middle of chain)  (extracellular space)
   Genes: WP_013495561.1

100. Undecaprenyl-diphosphatase (periplasm)
   H2O + Undecaprenyl diphosphate -> H+ + Phosphate + Undecaprenyl phosphate  (extracellular space)
   Genes: WP_013495458.1

101. Undecaprenyl-diphosphatase
   H2O + Undecaprenyl diphosphate -> H+ + Phosphate + Undecaprenyl phosphate  (cytosol)
   Genes: WP_013495458.1

102. GDP-mannose phyrophosphatase, EC 3.6.1.21
   GDP-D-mannose + H2O -> GMP + 2 H+ + D-Mannose 1-phosphate  (cytosol)

103. Mannose-1-phosphate guanylyltransferase (GDP), EC 2.7.7.22
   GDP + H+ + D-Mannose 1-phosphate -> GDP-D-mannose + Phosphate  (cytosol)
   Genes: WP_013495096.1 or WP_013496282.1

Genes: WP_013494858.1, WP_013495367.1, WP_013496212.1, WP_013495365.1, WP_013495369.1, WP_013496561.1, WP_013496343.1, WP_042501674.1, WP_083816687.1, WP_013496209.1, WP_042500919.1, WP_013494526.1, WP_013495097.1, WP_013494669.1, WP_013495096.1, WP_013496282.1, WP_013495260.1, WP_013495561.1, WP_013495199.1, WP_013495286.1, WP_013495284.1, WP_013496358.1, WP_013494601.1, WP_013495288.1, WP_083816748.1, WP_013494782.1, WP_013494701.1, WP_013495289.1, WP_013495458.1, WP_013495137.1, WP_013495285.1

Subsystem: Cell Envelope Biosynthesis